Betaine biosynthesis via choline pathway in Gallaecimonas pentaromativorans

Class: Amine and polyamine biosynthesis. Proteins placed by automatic annotation (unreviewed entries).

Sub-pathway: betaine aldehyde from choline (cytochrome c reductase route)
Step 1 of 1: choline dehydrogenase (EC 1.1.99.1). Genes: EDC28_109153 (A0A3N1NS76)
  choline + A = betaine aldehyde + AH2 [RHEA:17433]

Not placed at a step:
Other members. Genes: betI (EDC28_109151, A0A3N1NUZ0)
